One subsystem of KBase model GCF_000013565.1, a genome-scale metabolic model of Jannaschia sp. CCS1: 12 reactions and 8 genes.
The model file names no subsystems; reactions are grouped by the subsystem or pathway that their identifiers have in BiGG, VMH, KEGG or MetaCyc, so a group may be only a fragment of its pathway.

1. ATP:pantothenate 4'-phosphotransferase, EC 2.7.1.33
   ATP + PAN <-> ADP + H+ + 4-phosphopantothenate  (cytosol)
   Genes: JANN_RS06095
   KEGG R03018

2. (R)-4'-Phosphopantothenate:L-cysteine ligase, EC 6.3.2.5
   CTP + L-Cysteine + 4-phosphopantothenate -> PPi + CMP + 2 H+ + (R)-4'-Phosphopantothenoyl-L-cysteine  (cytosol)
   Genes: JANN_RS04620
   KEGG R04231

3. N-[(R)-4'-Phosphopantothenoyl]-L-cysteine carboxy-lyase, EC 4.1.1.36
   H+ + (R)-4'-Phosphopantothenoyl-L-cysteine -> CO2 + Phosphopantetheine  (cytosol)
   Genes: JANN_RS04620
   KEGG R03269

4. ATP:pantetheine-4'-phosphate adenylyltransferase, EC 2.7.7.3
   ATP + Phosphopantetheine <-> PPi + Dephospho-CoA  (cytosol)
   Genes: JANN_RS09720
   KEGG R03035

5. ATP:dephospho-CoA 3'-phosphotransferase, EC 2.7.1.24
   ATP + Dephospho-CoA -> ADP + CoA + H+  (cytosol)
   Genes: JANN_RS00980
   KEGG R00130

6. (R)-4'-Phosphopantothenate:L-cysteine ligase, EC 6.3.2.5, 6.3.2.51
   ATP + L-Cysteine + 4-phosphopantothenate -> PPi + AMP + 2 H+ + (R)-4'-Phosphopantothenoyl-L-cysteine  (cytosol)
   Genes: JANN_RS04620
   KEGG R04230

7. (R)-Pantoate:NADP+ 2-oxidoreductase, EC 1.1.1.169
   NADP + Pantoate <-> NADPH + H+ + 2-Dehydropantoate  (cytosol)
   Genes: JANN_RS06300
   KEGG R02472

8. 2,3-Dihydroxy-3-methylbutanoate:NADP+ oxidoreductase (isomerizing), EC 1.1.1.86
   NADPH + H+ + ALCTT <-> NADP + 2,3-Dihydroxy-isovalerate  (cytosol)
   Genes: JANN_RS06300
   KEGG R03051

9. 2,3-Dihydroxy-3-methylbutanoate hydro-lyase, EC 4.2.1.9
   2,3-Dihydroxy-isovalerate -> H2O + 3-Methyl-2-oxobutanoate  (cytosol)
   Genes: JANN_RS00315
   KEGG R01209

10. 5,10-Methylenetetrahydrofolate:3-methyl-2-oxobutanoate hydroxymethyltransferase, EC 2.1.2.11
   H2O + 3-Methyl-2-oxobutanoate + 5-10-Methylenetetrahydrofolate -> Tetrahydrofolate + 2-Dehydropantoate  (cytosol)
   KEGG R01226

11. [Acyl-carrier-protein] 4'-pantetheine-phosphohydrolase, EC 3.1.4.14
   H2O + ACP -> 2 H+ + Phosphopantetheine + apo-ACP  (cytosol)
   Genes: JANN_RS10245
   KEGG R01623

12. CoA:apo-[acyl-carrier-protein] pantetheinephosphotransferase, EC 2.7.8.-, 2.7.8.7
   CoA + apo-ACP <-> Adenosine 3-5-bisphosphate + ACP  (cytosol)
   Genes: JANN_RS02640
   KEGG R01625

Genes: JANN_RS04620, JANN_RS00315, JANN_RS00980, JANN_RS09720, JANN_RS10245, JANN_RS02640, JANN_RS06095, JANN_RS06300

Subsystem: Pantothenate and CoA biosynthesis